Galactose metabolism in Schaalia georgiae F0490

Class: Carbohydrate metabolism. Proteins placed by automatic annotation (unreviewed entries).

Member: UDP-glucose 4-epimerase (EC 5.1.3.2). Genes: galE (HMPREF1317_0275, J0NSL9)
  UDP-alpha-D-glucose = UDP-alpha-D-galactose [RHEA:22168]
